Protein lipoylation via endogenous pathway in Cognatundibacterium oligocarboniphilum

Class: Protein modification. Proteins placed by automatic annotation (unreviewed entries).

Sub-pathway: protein N(6)-(lipoyl)lysine from octanoyl-[acyl-carrier-protein]
Step 1 of 2: lipoyl(octanoyl) transferase (EC 2.3.1.181). Genes: lipB (HV832_14960, A0A850QJ40)
  octanoyl-[ACP] + L-lysyl-[protein] = N(6)-octanoyl-L-lysyl-[protein] + holo-[ACP] + H(+) [RHEA:17665]
Step 2 of 2: lipoyl synthase (EC 2.8.1.8). Genes: lipA (HV832_14965, A0A850QQR2)
  [[Fe-S] cluster scaffold protein carrying a second [4Fe-4S](2+) cluster] + N(6)-octanoyl-L-lysyl-[protein] + 2 oxidized [2Fe-2S]-[ferredoxin] + 2 S-adenosyl-L-methionine + 4 H(+) = [[Fe-S] cluster scaffold protein] + N(6)-[(R)-dihydrolipoyl]-L-lysyl-[protein] + 4 Fe(3+) + 2 hydrogen sulfide + 2 5'-deoxyadenosine + 2 L-methionine + 2 reduced [2Fe-2S]-[ferredoxin] [RHEA:16585]
